# Propanoate metabolism - Streptomyces coralus
KEGG pathway scoa00640
Organism: Streptomyces coralus (Prokaryotes > Bacteria > Actinomycetota > Streptomyces)
The steps and any description are KEGG's general ones. This genome's genes are matched to them by orthology.
Class: Metabolism > Carbohydrate metabolism

Propanoyl-CoA metabolism, propanoyl-CoA => succinyl-CoA (module M00741, complete in this genome):
(1) Propanoyl-CoA => (S)-Methylmalonyl-CoA. ATP + Propanoyl-CoA + HCO3- <=> ADP + Orthophosphate + (S)-Methylmalonyl-CoA (R01859, EC 6.4.1.3). Catalysed by acetyl-CoA/propionyl-CoA/long-chain acyl-CoA carboxylase, biotin carboxylase, biotin carboxyl carrier protein: QU709_15135; propionyl-CoA/long-chain acyl-CoA carboxylase carboxyl transferase subunit: QU709_15110; acyl-CoA carboxylase epsilon subunit: QU709_15115.
(2) (S)-Methylmalonyl-CoA <=> (R)-Methylmalonyl-CoA. (R)-Methylmalonyl-CoA <=> (S)-Methylmalonyl-CoA (R02765, EC 5.1.99.1). Catalysed by methylmalonyl-CoA/ethylmalonyl-CoA epimerase: mce (QU709_12605).
(3) (R)-Methylmalonyl-CoA <=> Succinyl-CoA (R00833, EC 5.4.99.2). Catalysed by methylmalonyl-CoA mutase, N-terminal domain: QU709_15405, QU709_44605; methylmalonyl-CoA mutase, C-terminal domain: QU709_44610.

Further reactions:
* Propanoyl-CoA <=> Propenoyl-CoA. Propanoyl-CoA + Oxygen <=> Propenoyl-CoA + Hydrogen peroxide (R12356, EC 1.3.3.6). Catalysed by acyl-CoA oxidase: QU709_45080.
* Propenoyl-CoA <=> 3-Hydroxypropionyl-CoA. 3-Hydroxypropionyl-CoA <=> Propenoyl-CoA + H2O (R03045, EC 4.2.1.17). Catalysed by enoyl-CoA hydratase: QU709_12165; 3-hydroxyacyl-CoA dehydrogenase / enoyl-CoA hydratase / 3-hydroxybutyryl-CoA epimerase: QU709_04850.
* 3-Oxopropanoate => Acetyl-CoA. 3-Oxopropanoate + CoA + NAD+ <=> Acetyl-CoA + CO2 + NADH + H+ (R00705, EC 1.2.1.18, 1.2.1.27). Catalysed by malonate-semialdehyde dehydrogenase (acetylating) / methylmalonate-semialdehyde dehydrogenase: mmsA (QU709_27530), QU709_42375.
* 3-Oxopropanoate => Acetyl-CoA. 3-Oxopropanoate + CoA + NADP+ <=> Acetyl-CoA + CO2 + NADPH + H+ (R00706, EC 1.2.1.18). Catalysed by malonate-semialdehyde dehydrogenase (acetylating) / methylmalonate-semialdehyde dehydrogenase: mmsA, QU709_42375.
* (Z)-But-2-ene-1,2,3-tricarboxylate <=> (2S,3R)-3-Hydroxybutane-1,2,3-tricarboxylate. (2S,3R)-3-Hydroxybutane-1,2,3-tricarboxylate <=> (Z)-But-2-ene-1,2,3-tricarboxylate + H2O (R04425, EC 4.2.1.99). Catalysed by aconitate hydratase A / 2-methylisocitrate dehydratase: acnA (QU709_09520).
* Propanoyl-CoA <=> Propionyladenylate. Propionyladenylate + CoA <=> AMP + Propanoyl-CoA (R00926, EC 6.2.1.1, 6.2.1.17). Catalysed by acetyl-CoA synthetase: QU709_03135, QU709_03760, QU709_07720, acs (QU709_18640); propionyl-CoA synthetase: QU709_03225, QU709_42460.
* Propionyladenylate <=> Propanoate. ATP + Propanoate <=> Diphosphate + Propionyladenylate (R01354, EC 6.2.1.1, 6.2.1.17). Catalysed by acetyl-CoA synthetase: QU709_03135, QU709_03760, QU709_07720, acs; propionyl-CoA synthetase: QU709_03225, QU709_42460.
* Propanoate <=> Propanoyl-CoA. ATP + Propanoate + CoA <=> ADP + Orthophosphate + Propanoyl-CoA (R00920, EC 6.2.1.13). Catalysed by acetate---CoA ligase (ADP-forming): QU709_23990.
* Propanoyl phosphate <=> Propanoyl-CoA. Propanoyl-CoA + Orthophosphate <=> Propanoyl phosphate + CoA (R00921, EC 2.3.1.8). Catalysed by phosphate acetyltransferase: pta (QU709_12455).
* Thiamin diphosphate + 2-Oxobutanoate => 2-(alpha-Hydroxypropyl)thiamine diphosphate. 2-Oxobutanoate + Thiamin diphosphate <=> 2-(alpha-Hydroxypropyl)thiamine diphosphate + CO2 (R10996, EC 1.2.4.4). Catalysed by 2-oxoisovalerate dehydrogenase E1 component subunit alpha: pdhA (QU709_20705), pdhA (QU709_20785), QU709_42290; 2-oxoisovalerate dehydrogenase E1 component subunit beta: QU709_20700, QU709_20780.
* 2-(alpha-Hydroxypropyl)thiamine diphosphate + Enzyme N6-(lipoyl)lysine <=> Enzyme N6-(S-propyldihydrolipoyl)lysine + Thiamin diphosphate (R10997, EC 1.2.4.4). Catalysed by 2-oxoisovalerate dehydrogenase E1 component subunit alpha: pdhA, QU709_42290; 2-oxoisovalerate dehydrogenase E1 component subunit beta: QU709_20700, QU709_20780.
* Enzyme N6-(S-propyldihydrolipoyl)lysine => Enzyme N6-(dihydrolipoyl)lysine + Propanoyl-CoA. Propanoyl-CoA + Enzyme N6-(dihydrolipoyl)lysine <=> CoA + Enzyme N6-(S-propyldihydrolipoyl)lysine (R10998, EC 2.3.1.168). Catalysed by 2-oxoisovalerate dehydrogenase E2 component (dihydrolipoyl transacylase): QU709_20695, QU709_20775, QU709_42280.
* Enzyme N6-(dihydrolipoyl)lysine => Enzyme N6-(lipoyl)lysine. Enzyme N6-(dihydrolipoyl)lysine + NAD+ <=> Enzyme N6-(lipoyl)lysine + NADH + H+ (R07618, EC 1.8.1.4). Catalysed by dihydrolipoyl dehydrogenase: lpdA (QU709_03200), lpdA (QU709_31855), lpdA (QU709_42595).
* Propanoate <=> Propanoyl phosphate. ATP + Propanoate <=> ADP + Propanoyl phosphate (R01353, EC 2.7.2.1). Catalysed by acetate kinase: QU709_12460.
* beta-Alanine <=> 3-Oxopropanoate. beta-Alanine + 2-Oxoglutarate <=> 3-Oxopropanoate + L-Glutamate (R00908, EC 2.6.1.19). Catalysed by 4-aminobutyrate aminotransferase: QU709_07395, QU709_41370; 4-aminobutyrate aminotransferase / (S)-3-amino-2-methylpropionate transaminase / 5-aminovalerate transaminase: gabT (QU709_11015), gabT (QU709_38985).
* Acetyl-CoA => Malonyl-CoA. ATP + Acetyl-CoA + HCO3- <=> ADP + Orthophosphate + Malonyl-CoA (R00742, EC 6.4.1.2). Catalysed by acetyl-CoA/propionyl-CoA/long-chain acyl-CoA carboxylase, biotin carboxylase, biotin carboxyl carrier protein: QU709_15135.
* (S)-Methylmalonate semialdehyde => Propanoyl-CoA. (S)-Methylmalonate semialdehyde + CoA + NAD+ <=> Propanoyl-CoA + CO2 + NADH + H+ (R00935, EC 1.2.1.27). Catalysed by malonate-semialdehyde dehydrogenase (acetylating) / methylmalonate-semialdehyde dehydrogenase: mmsA, QU709_42375.
* Succinate <=> Succinyl-CoA. ATP + Succinate + CoA <=> ADP + Orthophosphate + Succinyl-CoA (R00405, EC 6.2.1.5). Catalysed by succinyl-CoA synthetase alpha subunit: sucD (QU709_06170), sucD (QU709_15860); succinyl-CoA synthetase beta subunit: sucC (QU709_06175), sucC (QU709_15865).

Modules complete in this genome:
* Propanoyl-CoA metabolism, propanoyl-CoA => succinyl-CoA (M00741)
